One subsystem of 38626 (GEMsforTrophicLevels), a genome-scale metabolic model of Phascolarctos cinereus: 36 reactions and 21 genes.

reaction | equation | compartment | EC | gene rule | PMID
HMR_5258 | albumin + 608 ATP + 1216 H2O -> 608 ADP + 63 alanine + 27 arginine + 17 asparagine + 36 aspartate + 35 cysteine + 62 glutamate + 20 glutamine + 13 glycine + 619 H+ + 16 histidine + 9 isoleucine + 64 leucine + 60 lysine + 7 methionine + 35 phenylalanine + 608 Pi + 24 proline + 28 serine + 29 threonine + 2 tryptophan + 19 tyrosine + 43 valine | cytosol | - | ENSPCIG00000033122 or ENSPCIG00000036005 or ENSPCIG00000036517 or LOC110209798 | -
HMR_5259 | albumin [lysosome] + 608 ATP [lysosome] + 1216 H2O [lysosome] -> 608 ADP [lysosome] + 63 alanine [lysosome] + 27 arginine [lysosome] + 17 asparagine [lysosome] + 36 aspartate [lysosome] + 35 cysteine [lysosome] + 62 glutamate [lysosome] + 20 glutamine [lysosome] + 13 glycine [lysosome] + 619 H+ [cytosol] + 16 histidine [lysosome] + 9 isoleucine [lysosome] + 64 leucine [lysosome] + 60 lysine [lysosome] + 7 methionine [lysosome] + 35 phenylalanine [lysosome] + 608 Pi [lysosome] + 24 proline [lysosome] + 28 serine [lysosome] + 29 threonine [lysosome] + 2 tryptophan [lysosome] + 19 tyrosine [lysosome] + 43 valine [lysosome] | several | - | CTSB or CTSZ or CTSA or CTSH or ENSPCIG00000008235 or CTSF or ENSPCIG00000008916 or CTSD or ENSPCIG00000011351 or LGMN or NAPSA or CTSC or TPP1 or CTSO or CTSE | -
HMR_5260 | antichymotrypsin + 422 ATP + 844 H2O -> 422 ADP + 34 alanine + 16 arginine + 19 asparagine + 25 aspartate + 3 cysteine + 29 glutamate + 17 glutamine + 16 glycine + 434 H+ + 9 histidine + 20 isoleucine + 59 leucine + 26 lysine + 14 methionine + 25 phenylalanine + 422 Pi + 16 proline + 30 serine + 29 threonine + 3 tryptophan + 9 tyrosine + 24 valine | cytosol | - | - | -
HMR_5261 | antichymotrypsin + 422 ATP + 844 H2O -> 422 ADP + 34 alanine + 16 arginine + 19 asparagine + 25 aspartate + 3 cysteine + 29 glutamate + 17 glutamine + 16 glycine + 434 H+ + 9 histidine + 20 isoleucine + 59 leucine + 26 lysine + 14 methionine + 25 phenylalanine + 422 Pi + 16 proline + 30 serine + 29 threonine + 3 tryptophan + 9 tyrosine + 24 valine | lysosome | - | CTSB or CTSZ or CTSA or CTSH or ENSPCIG00000008235 or CTSF or ENSPCIG00000008916 or CTSD or ENSPCIG00000011351 or LGMN or NAPSA or CTSC or TPP1 or CTSO or CTSE | -
HMR_5262 | antitrypsin + 417 ATP + 834 H2O -> 417 ADP + 26 alanine + 7 arginine + 19 asparagine + 24 aspartate + 3 cysteine + 32 glutamate + 18 glutamine + 24 glycine + 432 H+ + 13 histidine + 20 isoleucine + 51 leucine + 34 lysine + 10 methionine + 27 phenylalanine + 417 Pi + 19 proline + 25 serine + 30 threonine + 3 tryptophan + 6 tyrosine + 27 valine | cytosol | - | - | -
HMR_5263 | antitrypsin + 417 ATP + 834 H2O -> 417 ADP + 26 alanine + 7 arginine + 19 asparagine + 24 aspartate + 3 cysteine + 32 glutamate + 18 glutamine + 24 glycine + 432 H+ + 13 histidine + 20 isoleucine + 51 leucine + 34 lysine + 10 methionine + 27 phenylalanine + 417 Pi + 19 proline + 25 serine + 30 threonine + 3 tryptophan + 6 tyrosine + 27 valine | lysosome | - | CTSB or CTSZ or CTSA or CTSH or ENSPCIG00000008235 or CTSF or ENSPCIG00000008916 or CTSD or ENSPCIG00000011351 or LGMN or NAPSA or CTSC or TPP1 or CTSO or CTSE | -
HMR_5264 | apoB100 + 4560 ATP + 9120 H2O -> 4560 ADP + 275 alanine + 150 arginine + 247 asparagine + 233 aspartate + 25 cysteine + 298 glutamate + 230 glutamine + 207 glycine + 4584 H+ + 115 histidine + 285 isoleucine + 533 leucine + 357 lysine + 79 methionine + 224 phenylalanine + 4560 Pi + 171 proline + 392 serine + 300 threonine + 37 tryptophan + 151 tyrosine + 252 valine | cytosol | - | - | -
HMR_5265 | apoB100 + 4560 ATP + 9120 H2O -> 4560 ADP + 275 alanine + 150 arginine + 247 asparagine + 233 aspartate + 25 cysteine + 298 glutamate + 230 glutamine + 207 glycine + 4584 H+ + 115 histidine + 285 isoleucine + 533 leucine + 357 lysine + 79 methionine + 224 phenylalanine + 4560 Pi + 171 proline + 392 serine + 300 threonine + 37 tryptophan + 151 tyrosine + 252 valine | lysosome | - | CTSB or CTSZ or CTSA or CTSH or ENSPCIG00000008235 or CTSF or ENSPCIG00000008916 or CTSD or ENSPCIG00000011351 or LGMN or NAPSA or CTSC or TPP1 or CTSO or CTSE | -
HMR_5266 | apo-[ACP] + 123 ATP + 246 H2O -> 123 ADP + 11 alanine + 9 arginine + asparagine + 8 aspartate + 2 cysteine + 5 glutamate + 7 glutamine + 6 glycine + 123 H+ + histidine + 4 isoleucine + 20 leucine + 4 lysine + 5 methionine + 3 phenylalanine + 123 Pi + 9 proline + 8 serine + 6 threonine + 4 tyrosine + 11 valine | cytosol | - | - | -
HMR_5267 | 86 ATP + 172 H2O + mitoApo-[ACP] -> 86 ADP + 3 alanine + arginine + asparagine + 13 aspartate + cysteine + 9 glutamate + 3 glutamine + 3 glycine + 100 H+ + histidine + 8 isoleucine + 10 leucine + 7 lysine + 5 methionine + 3 phenylalanine + 86 Pi + 5 proline + 3 serine + threonine + 4 tyrosine + 6 valine | mitochondria | - | - | -
HMR_5268 | apoC1 + 82 ATP + 164 H2O -> 82 ADP + 5 alanine + 4 arginine + asparagine + 4 aspartate + 8 glutamate + 3 glutamine + 3 glycine + 81 H+ + 4 isoleucine + 12 leucine + 9 lysine + 2 methionine + 4 phenylalanine + 82 Pi + 4 proline + 9 serine + 3 threonine + tryptophan + 7 valine | cytosol | - | - | -
HMR_5269 | apoC2 + 100 ATP + 200 H2O -> 100 ADP + 7 alanine + 2 arginine + asparagine + 4 aspartate + 8 glutamate + 8 glutamine + 5 glycine + 104 H+ + isoleucine + 15 leucine + 6 lysine + 3 methionine + 4 phenylalanine + 100 Pi + 5 proline + 9 serine + 10 threonine + tryptophan + 5 tyrosine + 7 valine | cytosol | - | - | -
HMR_5270 | apoC3 + 98 ATP + 196 H2O -> 98 ADP + 15 alanine + 4 arginine + 7 aspartate + 5 glutamate + 6 glutamine + 3 glycine + 100 H+ + histidine + 11 leucine + 6 lysine + 3 methionine + 4 phenylalanine + 98 Pi + 3 proline + 12 serine + 5 threonine + 3 tryptophan + 2 tyrosine + 9 valine | cytosol | - | - | -
HMR_5271 | 2673 ATP + fibrinogen + 5346 H2O -> 2673 ADP + 134 alanine + 134 arginine + 138 asparagine + 176 aspartate + 48 cysteine + 186 glutamate + 110 glutamine + 262 glycine + 2747 H+ + 62 histidine + 104 isoleucine + 166 leucine + 154 lysine + 48 methionine + 98 phenylalanine + 2673 Pi + 114 proline + 278 serine + 182 threonine + 60 tryptophan + 98 tyrosine + 122 valine | cytosol | - | - | -
HMR_5272 | 2673 ATP + fibrinogen + 5346 H2O -> 2673 ADP + 134 alanine + 134 arginine + 138 asparagine + 176 aspartate + 48 cysteine + 186 glutamate + 110 glutamine + 262 glycine + 2747 H+ + 62 histidine + 104 isoleucine + 166 leucine + 154 lysine + 48 methionine + 98 phenylalanine + 2673 Pi + 114 proline + 278 serine + 182 threonine + 60 tryptophan + 98 tyrosine + 122 valine | lysosome | - | CTSB or CTSZ or CTSA or CTSH or ENSPCIG00000008235 or CTSF or ENSPCIG00000008916 or CTSD or ENSPCIG00000011351 or LGMN or NAPSA or CTSC or TPP1 or CTSO or CTSE | -
HMR_5273 | 405 ATP + 810 H2O + haptoglobin -> 405 ADP + 30 alanine + 9 arginine + 21 asparagine + 25 aspartate + 12 cysteine + 25 glutamate + 17 glutamine + 31 glycine + 411 H+ + 13 histidine + 18 isoleucine + 31 leucine + 35 lysine + 5 methionine + 8 phenylalanine + 405 Pi + 21 proline + 18 serine + 22 threonine + 8 tryptophan + 21 tyrosine + 36 valine | cytosol | - | - | -
HMR_5274 | 405 ATP + 810 H2O + haptoglobin -> 405 ADP + 30 alanine + 9 arginine + 21 asparagine + 25 aspartate + 12 cysteine + 25 glutamate + 17 glutamine + 31 glycine + 411 H+ + 13 histidine + 18 isoleucine + 31 leucine + 35 lysine + 5 methionine + 8 phenylalanine + 405 Pi + 21 proline + 18 serine + 22 threonine + 8 tryptophan + 21 tyrosine + 36 valine | lysosome | - | CTSB or CTSZ or CTSA or CTSH or ENSPCIG00000008235 or CTSF or ENSPCIG00000008916 or CTSD or ENSPCIG00000011351 or LGMN or NAPSA or CTSC or TPP1 or CTSO or CTSE | -
HMR_5275 | 809 ATP + 1618 H2O + plasminogen -> 809 ADP + 37 alanine + 42 arginine + 40 asparagine + 36 aspartate + 48 cysteine + 56 glutamate + 31 glutamine + 62 glycine + 810 H+ + 24 histidine + 22 isoleucine + 48 leucine + 49 lysine + 11 methionine + 21 phenylalanine + 809 Pi + 69 proline + 56 serine + 61 threonine + 19 tryptophan + 30 tyrosine + 48 valine | cytosol | - | - | -
HMR_5276 | 809 ATP + 1618 H2O + plasminogen -> 809 ADP + 37 alanine + 42 arginine + 40 asparagine + 36 aspartate + 48 cysteine + 56 glutamate + 31 glutamine + 62 glycine + 810 H+ + 24 histidine + 22 isoleucine + 48 leucine + 49 lysine + 11 methionine + 21 phenylalanine + 809 Pi + 69 proline + 56 serine + 61 threonine + 19 tryptophan + 30 tyrosine + 48 valine | lysosome | - | CTSB or CTSZ or CTSA or CTSH or ENSPCIG00000008235 or CTSF or ENSPCIG00000008916 or CTSD or ENSPCIG00000011351 or LGMN or NAPSA or CTSC or TPP1 or CTSO or CTSE | -
HMR_5277 | 621 ATP + 1242 H2O + prothrombin -> 621 ADP + 42 alanine + 44 arginine + 25 asparagine + 35 aspartate + 26 cysteine + 51 glutamate + 26 glutamine + 49 glycine + 634 H+ + 13 histidine + 22 isoleucine + 51 leucine + 29 lysine + 9 methionine + 21 phenylalanine + 621 Pi + 33 proline + 38 serine + 36 threonine + 14 tryptophan + 21 tyrosine + 37 valine | cytosol | - | - | -
HMR_5278 | 621 ATP + 1242 H2O + prothrombin -> 621 ADP + 42 alanine + 44 arginine + 25 asparagine + 35 aspartate + 26 cysteine + 51 glutamate + 26 glutamine + 49 glycine + 634 H+ + 13 histidine + 22 isoleucine + 51 leucine + 29 lysine + 9 methionine + 21 phenylalanine + 621 Pi + 33 proline + 38 serine + 36 threonine + 14 tryptophan + 21 tyrosine + 37 valine | lysosome | - | CTSB or CTSZ or CTSA or CTSH or ENSPCIG00000008235 or CTSF or ENSPCIG00000008916 or CTSD or ENSPCIG00000011351 or LGMN or NAPSA or CTSC or TPP1 or CTSO or CTSE | -
HMR_5279 | [apotransferin] + 697 ATP + 1394 H2O -> 697 ADP + 61 alanine + 27 arginine + 34 asparagine + 45 aspartate + 40 cysteine + 42 glutamate + 17 glutamine + 52 glycine + 699 H+ + 19 histidine + 15 isoleucine + 65 leucine + 58 lysine + 10 methionine + 28 phenylalanine + 697 Pi + 32 proline + 41 serine + 30 threonine + 8 tryptophan + 26 tyrosine + 48 valine | cytosol | - | - | -
HMR_5280 | [apotransferin] + 697 ATP + 1394 H2O -> 697 ADP + 61 alanine + 27 arginine + 34 asparagine + 45 aspartate + 40 cysteine + 42 glutamate + 17 glutamine + 52 glycine + 699 H+ + 19 histidine + 15 isoleucine + 65 leucine + 58 lysine + 10 methionine + 28 phenylalanine + 697 Pi + 32 proline + 41 serine + 30 threonine + 8 tryptophan + 26 tyrosine + 48 valine | lysosome | - | CTSB or CTSZ or CTSA or CTSH or ENSPCIG00000008235 or CTSF or ENSPCIG00000008916 or CTSD or ENSPCIG00000011351 or LGMN or NAPSA or CTSC or TPP1 or CTSO or CTSE | -
HMR_5281 | apoE + 316 ATP + 632 H2O -> 316 ADP + 39 alanine + 34 arginine + asparagine + 11 aspartate + 2 cysteine + 40 glutamate + 32 glutamine + 18 glycine + 320 H+ + 2 histidine + 2 isoleucine + 41 leucine + 13 lysine + 8 methionine + 4 phenylalanine + 316 Pi + 8 proline + 14 serine + 12 threonine + 8 tryptophan + 4 tyrosine + 24 valine | cytosol | - | - | -
HMR_5282 | apoE + 316 ATP + 632 H2O -> 316 ADP + 39 alanine + 34 arginine + asparagine + 11 aspartate + 2 cysteine + 40 glutamate + 32 glutamine + 18 glycine + 320 H+ + 2 histidine + 2 isoleucine + 41 leucine + 13 lysine + 8 methionine + 4 phenylalanine + 316 Pi + 8 proline + 14 serine + 12 threonine + 8 tryptophan + 4 tyrosine + 24 valine | lysosome | - | CTSB or CTSZ or CTSA or CTSH or ENSPCIG00000008235 or CTSF or ENSPCIG00000008916 or CTSD or ENSPCIG00000011351 or LGMN or NAPSA or CTSC or TPP1 or CTSO or CTSE | -
HMR_5283 | apoA1 + 266 ATP + 532 H2O -> 266 ADP + 23 alanine + 17 arginine + 5 asparagine + 16 aspartate + 30 glutamate + 19 glutamine + 11 glycine + 273 H+ + 6 histidine + 41 leucine + 22 lysine + 4 methionine + 8 phenylalanine + 266 Pi + 10 proline + 16 serine + 12 threonine + 5 tryptophan + 7 tyrosine + 15 valine | cytosol | - | - | -
HMR_5284 | apoA1 + 266 ATP + 532 H2O -> 266 ADP + 23 alanine + 17 arginine + 5 asparagine + 16 aspartate + 30 glutamate + 19 glutamine + 11 glycine + 273 H+ + 6 histidine + 41 leucine + 22 lysine + 4 methionine + 8 phenylalanine + 266 Pi + 10 proline + 16 serine + 12 threonine + 5 tryptophan + 7 tyrosine + 15 valine | lysosome | - | CTSB or CTSZ or CTSA or CTSH or ENSPCIG00000008235 or CTSF or ENSPCIG00000008916 or CTSD or ENSPCIG00000011351 or LGMN or NAPSA or CTSC or TPP1 or CTSO or CTSE | -
HMR_5285 | 284 ATP + 568 H2O + STAR -> 284 ADP + 21 alanine + 20 arginine + 11 asparagine + 10 aspartate + 5 cysteine + 22 glutamate + 17 glutamine + 21 glycine + 277 H+ + 6 histidine + 10 isoleucine + 31 leucine + 19 lysine + 12 methionine + 6 phenylalanine + 284 Pi + 12 proline + 20 serine + 12 threonine + 5 tryptophan + 4 tyrosine + 21 valine | lysosome | - | CTSB or CTSZ or CTSA or CTSH or ENSPCIG00000008235 or CTSF or ENSPCIG00000008916 or CTSD or ENSPCIG00000011351 or LGMN or NAPSA or CTSC or TPP1 or CTSO or CTSE | -
HMR_5286 | 192 ATP + GM2A + 384 H2O -> 192 ADP + 10 alanine + 4 arginine + 3 asparagine + 9 aspartate + 8 cysteine + 11 glutamate + 4 glutamine + 13 glycine + 197 H+ + 3 histidine + 12 isoleucine + 28 leucine + 11 lysine + 4 methionine + 5 phenylalanine + 192 Pi + 19 proline + 20 serine + 10 threonine + 3 tryptophan + 4 tyrosine + 12 valine | lysosome | - | CTSB or CTSZ or CTSA or CTSH or ENSPCIG00000008235 or CTSF or ENSPCIG00000008916 or CTSD or ENSPCIG00000011351 or LGMN or NAPSA or CTSC or TPP1 or CTSO or CTSE | -
HMR_5287 | apocytochrome-C + 324 ATP + 648 H2O -> 324 ADP + 38 alanine + 23 arginine + 5 asparagine + 14 aspartate + 6 cysteine + 15 glutamate + 7 glutamine + 28 glycine + 316 H+ + 10 histidine + 6 isoleucine + 37 leucine + 14 lysine + 14 methionine + 10 phenylalanine + 324 Pi + 26 proline + 25 serine + 10 threonine + 3 tryptophan + 14 tyrosine + 20 valine | lysosome | - | CTSB or CTSZ or CTSA or CTSH or ENSPCIG00000008235 or CTSF or ENSPCIG00000008916 or CTSD or ENSPCIG00000011351 or LGMN or NAPSA or CTSC or TPP1 or CTSO or CTSE | -
HMR_5288 | 349 ATP + glycogenin + 698 H2O -> 349 ADP + 22 alanine + 12 arginine + 12 asparagine + 26 aspartate + 6 cysteine + 15 glutamate + 14 glutamine + 18 glycine + 360 H+ + 9 histidine + 12 isoleucine + 39 leucine + 18 lysine + 8 methionine + 20 phenylalanine + 349 Pi + 15 proline + 31 serine + 25 threonine + 7 tryptophan + 13 tyrosine + 28 valine | cytosol | 4.2.1.134 | HACD2 or HACD1 | 10395894, 10721716, 15489334, 8602861, 8661012
HMR_5289 | 467 ATP + 934 H2O + PPARA -> 467 ADP + 31 alanine + 19 arginine + 19 asparagine + 27 aspartate + 19 cysteine + 34 glutamate + 16 glutamine + 28 glycine + 476 H+ + 13 histidine + 29 isoleucine + 47 leucine + 33 lysine + 15 methionine + 22 phenylalanine + 467 Pi + 20 proline + 37 serine + 18 threonine + 14 tyrosine + 27 valine | lysosome | - | CTSB or CTSZ or CTSA or CTSH or ENSPCIG00000008235 or CTSF or ENSPCIG00000008916 or CTSD or ENSPCIG00000011351 or LGMN or NAPSA or CTSC or TPP1 or CTSO or CTSE | -
HMR_5290 | apoB48 + 4562 ATP + 9124 H2O -> 4562 ADP + 276 alanine + 150 arginine + 245 asparagine + 234 aspartate + 24 cysteine + 297 glutamate + 231 glutamine + 207 glycine + 4587 H+ + 114 histidine + 287 isoleucine + 536 leucine + 356 lysine + 79 methionine + 224 phenylalanine + 4562 Pi + 171 proline + 393 serine + 299 threonine + 37 tryptophan + 153 tyrosine + 250 valine | lysosome | - | CTSB or CTSZ or CTSA or CTSH or ENSPCIG00000008235 or CTSF or ENSPCIG00000008916 or CTSD or ENSPCIG00000011351 or LGMN or NAPSA or CTSC or TPP1 or CTSO or CTSE | -
HMR_5291 | 474 ATP + 948 H2O + LPL -> 474 ADP + 34 alanine + 22 arginine + 20 asparagine + 22 aspartate + 10 cysteine + 31 glutamate + 13 glutamine + 32 glycine + 470 H+ + 16 histidine + 25 isoleucine + 38 leucine + 35 lysine + 7 methionine + 21 phenylalanine + 474 Pi + 20 proline + 43 serine + 25 threonine + 9 tryptophan + 17 tyrosine + 35 valine | lysosome | - | - | -
HMR_9817 | 104 ATP + 208 H2O + thioredoxin -> 104 ADP + 8 alanine + 3 asparagine + 7 aspartate + 5 cysteine + 10 glutamate + 5 glutamine + 5 glycine + 109 H+ + histidine + 4 isoleucine + 6 leucine + 12 lysine + 3 methionine + 9 phenylalanine + 104 Pi + 3 proline + 7 serine + 4 threonine + tryptophan + tyrosine + 11 valine | cytosol | - | - | -
HMR_9818 | 165 ATP + 330 H2O + mitothioredoxin -> 165 ADP + 11 alanine + 9 arginine + 4 asparagine + 12 aspartate + 3 cysteine + 6 glutamate + 10 glutamine + 10 glycine + 163 H+ + 3 histidine + 9 isoleucine + 15 leucine + 11 lysine + 4 methionine + 6 phenylalanine + 165 Pi + 12 proline + 8 serine + 12 threonine + 2 tryptophan + 2 tyrosine + 17 valine | cytosol | - | - | -

Genes: ENSPCIG00000033122, ENSPCIG00000036005, ENSPCIG00000036517, LOC110209798, CTSB, CTSZ, CTSA, CTSH, ENSPCIG00000008235, CTSF, ENSPCIG00000008916, CTSD, ENSPCIG00000011351, LGMN, NAPSA, CTSC, TPP1, CTSO, CTSE, HACD2, HACD1

Subsystem: Protein degradation